L-methionine biosynthesis via de novo pathway in Bifidobacterium lemurum

Class: Amino-acid biosynthesis. Proteins placed by automatic annotation (unreviewed entries).

Sub-pathway: L-homoserine from L-aspartate
Step 1 of 3: aspartate kinase (EC 2.7.2.4). Genes: BLEM_1182 (A0A261FS97), BLEM_1181 (A0A261FSZ1)
  L-aspartate + ATP = 4-phospho-L-aspartate + ADP [RHEA:23776]
Step 2 of 3: aspartate-semialdehyde dehydrogenase (EC 1.2.1.11). Genes: asd (BLEM_1180, A0A261FSA5)
  L-aspartate 4-semialdehyde + phosphate + NADP(+) = 4-phospho-L-aspartate + NADPH + H(+) [RHEA:24284]
Step 3 of 3: homoserine dehydrogenase (EC 1.1.1.3). Genes: BLEM_1126 (A0A261FSG1)
  L-homoserine + NAD(+) = L-aspartate 4-semialdehyde + NADH + H(+) [RHEA:15757]
  L-homoserine + NADP(+) = L-aspartate 4-semialdehyde + NADPH + H(+) [RHEA:15761]

Sub-pathway: L-methionine from L-homocysteine (MetE route)
Step 1 of 1: 5-methyltetrahydropteroyltriglutamate--homocysteine S-methyltransferase (EC 2.1.1.14). Genes: metE (BLEM_2020, A0A261FLM7)
  5-methyltetrahydropteroyltri-L-glutamate + L-homocysteine = tetrahydropteroyltri-L-glutamate + L-methionine [RHEA:21196]

Sub-pathway: O-acetyl-L-homoserine from L-homoserine
Step 1 of 1: homoserine O-acetyltransferase (EC 2.3.1.31). Genes: metAA (BLEM_0253, A0A261FV45)
  L-homoserine + acetyl-CoA = O-acetyl-L-homoserine + CoA [RHEA:13701]
